Organism: Calamus simplicifolius
Source: MapMan bin assignment (PLAZA 5.0)

Genes assigned to this bin (2):
- CALSI_Maker00037758
- CALSI_Maker00039848

MapMan bin: Multi-process regulation > Programmed Cell Death (PCD) system > vacuole-mediated cell death > cysteine protease (XCP)
Identifier: 27.2.4.4
Parent bin: Multi-process regulation > Programmed Cell Death (PCD) system > vacuole-mediated cell death
